A KEGG organism pathway
Organism: Coturnix japonica (Japanese quail) (Eukaryotes > Animals > Birds > Galliformes)
The steps and any description are KEGG's general ones. This genome's genes are matched to them by orthology.

Reactions:
* 1-Methylxanthine => 1-Methyluric acid. 1-Methylxanthine + H2O + Oxygen <=> 1-Methyluric acid + Hydrogen peroxide (R07942, EC 1.17.3.2). Catalysed by xanthine dehydrogenase/oxidase: XDH (107310773).
* 1,3,7-Trimethyluric acid => 3,6,8-Trimethylallantoin. 1,3,7-Trimethyluric acid + Oxygen + 2 H2O <=> 3,6,8-Trimethylallantoin + CO2 + Hydrogen peroxide (R07981, EC 1.7.3.3). Catalysed by urate oxidase: 107317543.
* 1,7-Dimethylxanthine <=> 5-Acetylamino-6-formylamino-3-methyluracil (R07940, EC 2.3.1.5). Catalysed by arylamine N-acetyltransferase: 107319387, 107319388, 107319389.
* 1,7-Dimethylxanthine => 1,7-Dimethyluric acid. 1,7-Dimethylxanthine + Oxygen + H2O <=> 1,7-Dimethyluric acid + Hydrogen peroxide (R07977, EC 1.17.3.2). Catalysed by xanthine dehydrogenase/oxidase: XDH.
* Theobromine => 3,7-Dimethyluric acid. Theobromine + H2O + Oxygen <=> 3,7-Dimethyluric acid + Hydrogen peroxide (R07978, EC 1.17.3.2). Catalysed by xanthine dehydrogenase/oxidase: XDH.
* 7-Methylxanthine => 7-Methyluric acid. 7-Methylxanthine + Oxygen + H2O <=> 7-Methyluric acid + Hydrogen peroxide (R07979, EC 1.17.3.2). Catalysed by xanthine dehydrogenase/oxidase: XDH.

This pathway is Caffeine metabolism - Coturnix japonica (Japanese quail).
KEGG pathway cjo00232
Class: Metabolism > Biosynthesis of other secondary metabolites
